Organism: Achromobacter anxifer. Proteins placed by automatic annotation (unreviewed entries).

Sub-pathway: 2,5-dioxopentanoate from D-glucarate
Step 2 of 2: 5-dehydro-4-deoxyglucarate dehydratase (EC 4.2.1.41). Genes: LMG26858_01527 (A0A6S7DV43)
  5-dehydro-4-deoxy-D-glucarate + H(+) = 2,5-dioxopentanoate + CO2 + H2O [RHEA:24608]

Pathway: D-glucarate degradation (carbohydrate acid metabolism) in Achromobacter anxifer.
